A KEGG organism pathway
Organism: Providencia stuartii MRSN 2154 (Prokaryotes > Bacteria > Enterobacteria > Providencia)
The steps and any description are KEGG's general ones. This genome's genes are matched to them by orthology.

[Reaction sequence 1]
(1) L-Aspartate => 4-Phospho-L-aspartate. ATP + L-Aspartate <=> ADP + 4-Phospho-L-aspartate (R00480, EC 2.7.2.4). Catalysed by aspartate kinase: S70_08405; bifunctional aspartokinase / homoserine dehydrogenase 1: thrA (S70_07295); bifunctional aspartokinase / homoserine dehydrogenase 2: metL (S70_11210).
(2) 4-Phospho-L-aspartate => L-Aspartate 4-semialdehyde. L-Aspartate 4-semialdehyde + Orthophosphate + NADP+ <=> 4-Phospho-L-aspartate + NADPH + H+ (R02291, EC 1.2.1.11). Catalysed by aspartate-semialdehyde dehydrogenase: S70_10460.
(3) L-Aspartate 4-semialdehyde => (2S,4S)-4-Hydroxy-2,3,4,5-tetrahydrodipicolinate. L-Aspartate 4-semialdehyde + Pyruvate <=> (2S,4S)-4-Hydroxy-2,3,4,5-tetrahydrodipicolinate + H2O (R10147, EC 4.3.3.7). Catalysed by 4-hydroxy-tetrahydrodipicolinate synthase: S70_01170, S70_20140.
(4) (2S,4S)-4-Hydroxy-2,3,4,5-tetrahydrodipicolinate => 2,3,4,5-Tetrahydrodipicolinate. 2,3,4,5-Tetrahydrodipicolinate + NAD+ + H2O <=> (2S,4S)-4-Hydroxy-2,3,4,5-tetrahydrodipicolinate + NADH + H+ (R04198, EC 1.17.1.8). Catalysed by 4-hydroxy-tetrahydrodipicolinate reductase: S70_07075. Alternatively: 2,3,4,5-Tetrahydrodipicolinate + NADP+ + H2O <=> (2S,4S)-4-Hydroxy-2,3,4,5-tetrahydrodipicolinate + NADPH + H+ (R04199, EC 1.17.1.8). Catalysed by 4-hydroxy-tetrahydrodipicolinate reductase: S70_07075.
(5) 2,3,4,5-Tetrahydrodipicolinate => N-Succinyl-2-L-amino-6-oxoheptanedioate. Succinyl-CoA + 2,3,4,5-Tetrahydrodipicolinate + H2O <=> CoA + N-Succinyl-2-L-amino-6-oxoheptanedioate (R04365, EC 2.3.1.117). Catalysed by 2,3,4,5-tetrahydropyridine-2,6-dicarboxylate N-succinyltransferase: dapD (S70_15000).
(6) N-Succinyl-2-L-amino-6-oxoheptanedioate <=> N-Succinyl-LL-2,6-diaminoheptanedioate. N-Succinyl-LL-2,6-diaminoheptanedioate + 2-Oxoglutarate <=> N-Succinyl-2-L-amino-6-oxoheptanedioate + L-Glutamate (R04475, EC 2.6.1.17). Catalysed by acetylornithine/N-succinyldiaminopimelate aminotransferase: argD (S70_08780).
(7) N-Succinyl-LL-2,6-diaminoheptanedioate => LL-2,6-Diaminoheptanedioate. N-Succinyl-LL-2,6-diaminoheptanedioate + H2O <=> Succinate + LL-2,6-Diaminoheptanedioate (R02734, EC 3.5.1.18). Catalysed by succinyl-diaminopimelate desuccinylase: S70_01085.
(8) LL-2,6-Diaminoheptanedioate <=> meso-2,6-Diaminoheptanedioate (R02735, EC 5.1.1.7). Catalysed by diaminopimelate epimerase: S70_11750.
(9) meso-2,6-Diaminoheptanedioate => L-Lysine. meso-2,6-Diaminoheptanedioate <=> L-Lysine + CO2 (R00451, EC 4.1.1.20). Catalysed by diaminopimelate decarboxylase: S70_06005, S70_10360.

[Further reactions]
L-2-Amino-6-oxoheptanedioate <=> meso-2,6-Diaminoheptanedioate. meso-2,6-Diaminoheptanedioate + NADP+ + H2O <=> L-2-Amino-6-oxoheptanedioate + Ammonia + NADPH + H+ (R02755, EC 1.4.1.16). Catalysed by diaminopimelate dehydrogenase: S70_05250.
meso-2,6-Diaminoheptanedioate => UDP-N-acetylmuramoyl-L-alanyl-gamma-D-glutamyl-meso-2,6-diaminopimelate. ATP + UDP-N-acetylmuramoyl-L-alanyl-D-glutamate + meso-2,6-Diaminoheptanedioate <=> ADP + Orthophosphate + UDP-N-acetylmuramoyl-L-alanyl-gamma-D-glutamyl-meso-2,6-diaminopimelate (R02788, EC 6.3.2.13). Catalysed by UDP-N-acetylmuramoyl-L-alanyl-D-glutamate--2,6-diaminopimelate ligase: murE (S70_03890).
UDP-N-acetylmuramoyl-L-alanyl-gamma-D-glutamyl-meso-2,6-diaminopimelate => UDP-N-acetylmuramoyl-L-alanyl-D-glutamyl-6-carboxy-L-lysyl-D-alanyl-D-alanine. ATP + UDP-N-acetylmuramoyl-L-alanyl-gamma-D-glutamyl-meso-2,6-diaminopimelate + D-Alanyl-D-alanine <=> ADP + Orthophosphate + UDP-N-acetylmuramoyl-L-alanyl-D-glutamyl-6-carboxy-L-lysyl-D-alanyl-D-alanine (R04617, EC 6.3.2.10). Catalysed by UDP-N-acetylmuramoyl-tripeptide--D-alanyl-D-alanine ligase: S70_03885.
L-Homoserine <=> L-Aspartate 4-semialdehyde. L-Homoserine + NAD+ <=> L-Aspartate 4-semialdehyde + NADH + H+ (R01773, EC 1.1.1.3). Catalysed by bifunctional aspartokinase / homoserine dehydrogenase 1: thrA; bifunctional aspartokinase / homoserine dehydrogenase 2: metL.
L-Homoserine <=> L-Aspartate 4-semialdehyde. L-Homoserine + NADP+ <=> L-Aspartate 4-semialdehyde + NADPH + H+ (R01775, EC 1.1.1.3). Catalysed by bifunctional aspartokinase / homoserine dehydrogenase 1: thrA; bifunctional aspartokinase / homoserine dehydrogenase 2: metL.

This pathway is Lysine biosynthesis - Providencia stuartii MRSN 2154.
KEGG pathway psi00300
Class: Metabolism > Amino acid metabolism

[Modules complete in this genome]
Lysine biosynthesis, DAP dehydrogenase pathway, aspartate => lysine (M00526)
Lysine biosynthesis, succinyl-DAP pathway, aspartate => lysine (M00016)
